Gut microbiome atlas model msp_0749: Pentose phosphate pathway
Organism: unclassified Sutterella (metagenomic species pangenome msp_0749)
11 reactions.
The model file names no subsystems; reactions are grouped by the subsystem or pathway that their identifiers have in BiGG, VMH, KEGG or MetaCyc, so a group may be only a fragment of its pathway.

1. ATP:D-ribose 5-phosphotransferase (rxn00772), EC 2.7.1.15
   ATP + D-Ribose -> ADP + ribose-5-phosphate  (cytosol)

2. ATP:D-ribose-5-phosphate pyrophosphotransferase (rxn00770), EC 2.7.6.1
   ATP + ribose-5-phosphate -> AMP + PRPP  (cytosol)

3. D-Ribose-5-phosphate ketol-isomerase (rxn00777), EC 5.3.1.6
   ribose-5-phosphate <-> D-Ribulose5-phosphate  (cytosol)

4. D-Ribulose-5-phosphate 3-epimerase (rxn01116), EC 5.1.3.1
   D-Ribulose5-phosphate <-> D-Xylulose5-phosphate  (cytosol)

5. D-Ribose 1,5-phosphomutase (rxn00778), EC 5.4.2.2, 5.4.2.7
   Ribose 1-phosphate <-> ribose-5-phosphate  (cytosol)

6. beta-D-Glucose:NAD+ 1-oxoreductase (rxn01108), EC 1.1.1.47
   NAD + beta-D-Glucose <-> NADH + H+ + Gluconolactone  (cytosol)

7. beta-D-Glucose:NADP+ 1-oxoreductase (rxn01109), EC 1.1.1.47
   NADP + beta-D-Glucose <-> NADPH + H+ + Gluconolactone  (cytosol)

8. Deoxyribokinase (rxn01987), EC 2.7.1.15
   ADP + deoxyribose-5-phosphate <-> ATP + Thyminose  (cytosol)

9. 2-dehydro-3-deoxy-D-gluconate-6-phosphate (rxn03884), EC 4.1.2.14
   2-Keto-3-deoxy-6-phosphogluconate <-> Pyruvate + Glyceraldehyde3-phosphate  (cytosol)

10. Sedoheptulose-7-phosphate:D-glyceraldehyde-3-phosphate (rxn01200), EC 2.2.1.1
   Glyceraldehyde3-phosphate + Sedoheptulose7-phosphate -> ribose-5-phosphate + D-Xylulose5-phosphate  (cytosol)

11. glycerate kinase (rxn08647), EC 2.7.1.31
   ATP + Glycerate -> ADP + 2-Phospho-D-glycerate  (cytosol)